A KEGG organism pathway
Organism: Amycolatopsis rhizosphaerihabitans (Prokaryotes > Bacteria > Actinomycetota > Amycolatopsis)
Genes are placed on KEGG's reference pathway by orthology. The organism may not use every step.
Only part of this genome's gene assignments is listed here.

## Reactions
- myo-Inositol <=> 2,4,6/3,5-Pentahydroxycyclohexanone. myo-Inositol + NAD+ <=> 2,4,6/3,5-Pentahydroxycyclohexanone + NADH + H+ (R01183, EC 1.1.1.18). Catalysed by myo-inositol 2-dehydrogenase / D-chiro-inositol 1-dehydrogenase: AB5I40_17140.
- 2-Deoxy-5-keto-D-gluconic acid => 2-Deoxy-5-keto-D-gluconic acid 6-phosphate. 2-Deoxy-5-keto-D-gluconic acid + ATP <=> 2-Deoxy-5-keto-D-gluconic acid 6-phosphate + ADP (R05661, EC 2.7.1.92). Catalysed by 5-dehydro-2-deoxygluconokinase: iolC (AB5I40_10125).
- Glycerone phosphate => D-Glyceraldehyde 3-phosphate. D-Glyceraldehyde 3-phosphate <=> Glycerone phosphate (R01015, EC 5.3.1.1). Catalysed by triosephosphate isomerase (TIM): tpiA (AB5I40_12935).
- 1D-myo-Inositol 3-phosphate => 1-Phosphatidyl-1D-myo-inositol 3-phosphate. 1D-myo-Inositol 3-phosphate + CDP-diacylglycerol <=> 1-Phosphatidyl-1D-myo-inositol 3-phosphate + CMP (R13328, EC 2.7.8.-). Catalysed by phosphatidylinositol phosphate synthase: pgsA (AB5I40_00825).
- 1D-chiro-Inositol <=> 1-Keto-D-chiro-inositol. 1D-chiro-Inositol + NAD+ <=> 1-Keto-D-chiro-inositol + NADH + H+ (R09951, EC 1.1.1.369). Catalysed by myo-inositol 2-dehydrogenase / D-chiro-inositol 1-dehydrogenase: AB5I40_17140.

The pathway described above: Inositol phosphate metabolism - Amycolatopsis rhizosphaerihabitans
KEGG pathway arhi00562
Class: Metabolism > Carbohydrate metabolism
